# Caprolactam degradation - Qipengyuania aurantiaca
KEGG pathway qar00930
Organism: Qipengyuania aurantiaca (Prokaryotes > Bacteria > Alphaproteobacteria > Qipengyuania)
The steps and any description are KEGG's general ones. This genome's genes are matched to them by orthology.
Only part of this genome's gene assignments is listed here.
Class: Metabolism > Xenobiotics biodegradation and metabolism

[Reactions]
  5-Carboxy-2-pentenoyl-CoA => (3S)-3-Hydroxyadipyl-CoA. 5-Carboxy-2-pentenoyl-CoA + H2O <=> (3S)-3-Hydroxyadipyl-CoA (R06942, EC 4.2.1.17). Catalysed by enoyl-CoA hydratase: K3148_02935.
